Propanoate degradation in Corallincola holothuriorum

Class: Organic acid metabolism. Proteins placed by automatic annotation (unreviewed entries).

Member: aconitate hydratase (EC 4.2.1.3); 2-methylisocitrate dehydratase (EC 4.2.1.99). Genes: acnB (DU002_09820, A0A368NJH2)
  citrate = D-threo-isocitrate [RHEA:10336]
  (2S,3R)-3-hydroxybutane-1,2,3-tricarboxylate = 2-methyl-cis-aconitate + H2O [RHEA:17941]
Member: methylisocitrate lyase (EC 4.1.3.30). Genes: prpB (DU002_02715, A0A368NQR5)
  (2S,3R)-3-hydroxybutane-1,2,3-tricarboxylate = pyruvate + succinate [RHEA:16809]
Member: 2-methylcitrate dehydratase (EC 4.2.1.79). Genes: DU002_02705 (A0A368NUK5)
  (2S,3S)-2-methylcitrate = 2-methyl-cis-aconitate + H2O [RHEA:17725]
